Protein translocation > nucleus > nucleocytoplasmic transport > cargo receptor activities > transport karyopherin (XPO4)
Coffea canephora, MapMan bin assignment (PLAZA 5.0)

Identifier: 23.5.1.2.12
Parent bin: Protein translocation > nucleus > nucleocytoplasmic transport > cargo receptor activities

Genes assigned to this bin (1):
- Cc02_g08850
